RNA polymerase - Carbonicoccus zhangzhihongae
KEGG pathway czn03020
Organism: Carbonicoccus zhangzhihongae (Prokaryotes > Bacteria > Actinomycetota > Carbonicoccus)
Genes are placed on KEGG's reference pathway by orthology. The organism may not use every step.
Only part of this genome's gene assignments is listed here.
Class: Genetic Information Processing > Transcription

## Genes
- rpoB (ACQBAR_14670): DNA-directed RNA polymerase subunit beta [K03043; EC 2.7.7.6]
